Organism: Escherichia coli. Proteins placed by automatic annotation (unreviewed entries).

Member: undecaprenyl-phosphate 4-deoxy-4-formamido-L-arabinose transferase (EC 2.4.2.53). Genes: arnC (ACU57_26355, J7QTE6)
  UDP-4-deoxy-4-formamido-beta-L-arabinose + di-trans,octa-cis-undecaprenyl phosphate = 4-deoxy-4-formamido-alpha-L-arabinopyranosyl di-trans,octa-cis-undecaprenyl phosphate + UDP [RHEA:27722]
Member: acyl-Kdo2-lipid IVA acyltransferase (EC 2.3.1.243). Genes: lpxM (F2W429), msbB (pCoo044, Q2VP15), msbB (AL551_27360, Q799R6)
  alpha-Kdo-(2->4)-alpha-Kdo-(2->6)-(dodecanoyl)-lipid IVA (E. coli) + tetradecanoyl-[ACP] = alpha-Kdo-(2->4)-alpha-Kdo-(2->6)-lipid A (E. coli) + holo-[ACP] [RHEA:28438]

Pathway: lipopolysaccharide biosynthesis (bacterial outer membrane biogenesis) in Escherichia coli.
